Organism: Hoylesella oralis ATCC 33269. Proteins placed by automatic annotation (unreviewed entries).

Sub-pathway: L-homoserine from L-aspartate
Step 1 of 3: aspartate kinase (EC 2.7.2.4). Genes: lysC (HMPREF0663_12250, E7RSI2)
  L-aspartate + ATP = 4-phospho-L-aspartate + ADP [RHEA:23776]
Step 1 of 3: aspartate kinase (EC 2.7.2.4); homoserine dehydrogenase (EC 1.1.1.3). Genes: thrA (HMPREF0663_12343, E7RSS5)
  L-aspartate + ATP = 4-phospho-L-aspartate + ADP [RHEA:23776]
  L-homoserine + NAD(+) = L-aspartate 4-semialdehyde + NADH + H(+) [RHEA:15757]
  L-homoserine + NADP(+) = L-aspartate 4-semialdehyde + NADPH + H(+) [RHEA:15761]
Step 2 of 3: aspartate-semialdehyde dehydrogenase (EC 1.2.1.11). Genes: asd (HMPREF0663_10110, E7RLW0)
  L-aspartate 4-semialdehyde + phosphate + NADP(+) = 4-phospho-L-aspartate + NADPH + H(+) [RHEA:24284]

Sub-pathway: L-methionine from L-homocysteine (MetH route)
Step 1 of 1: methionine synthase (EC 2.1.1.13). Genes: metH (HMPREF0663_12329, E7RSR1)
  (6S)-5-methyl-5,6,7,8-tetrahydrofolate + L-homocysteine = (6S)-5,6,7,8-tetrahydrofolate + L-methionine [RHEA:11172]

Sub-pathway: O-acetyl-L-homoserine from L-homoserine
Step 1 of 1: homoserine O-acetyltransferase (EC 2.3.1.31). Genes: metA (HMPREF0663_11052, E7RPF1)
  L-homoserine + acetyl-CoA = O-acetyl-L-homoserine + CoA [RHEA:13701]

Pathway: L-methionine biosynthesis via de novo pathway (amino-acid biosynthesis) in Hoylesella oralis ATCC 33269.
